Glycine cleavage in Labilithrix luteola DSM 27648

Genome GCF_001263205.1 (Myxococcota); 5 of 5 orthologous groups present.

- GcvP1, Glycine cleavage system protein P (pyridoxal-binding), N-terminal domain (COG0403; EC 1.4.4.2): AKJ09_RS12030 (WP_146647337.1, 956 aa)
  N(6)-[(R)-lipoyl]-L-lysyl-[glycine-cleavage complex H protein] + glycine + H(+) = N(6)-[(R)-S(8)-aminomethyldihydrolipoyl]-L-lysyl-[glycine-cleavage complex H protein] + CO2
- GcvP2, Glycine cleavage system protein P (pyridoxal-binding), C-terminal domain (COG1003; EC 1.4.4.2): AKJ09_RS12030 (WP_146647337.1, 956 aa)
  N(6)-[(R)-lipoyl]-L-lysyl-[glycine-cleavage complex H protein] + glycine + H(+) = N(6)-[(R)-S(8)-aminomethyldihydrolipoyl]-L-lysyl-[glycine-cleavage complex H protein] + CO2
- GcvT, Glycine cleavage system protein T (aminomethyltransferase) (COG0404; EC 2.1.2.10): AKJ09_RS27965 (WP_146650917.1, 370 aa), AKJ09_RS36750 (WP_146652510.1, 822 aa)
  N(6)-[(R)-S(8)-aminomethyldihydrolipoyl]-L-lysyl-[protein] + (6S)-5,6,7,8-tetrahydrofolate = N(6)-[(R)-dihydrolipoyl]-L-lysyl-[protein] + (6R)-5,10-methylene-5,6,7,8-tetrahydrofolate + NH4(+)
- GcvH, Glycine cleavage system protein H (lipoate-binding) (COG0509): AKJ09_RS27960 (WP_146650916.1, 132 aa)
- Lpd, Dihydrolipoyl dehydrogenase (COG1249; EC 1.8.1.4): AKJ09_RS01940 (WP_146645467.1, 471 aa), AKJ09_RS12490 (WP_146647417.1, 438 aa), AKJ09_RS16560 (WP_146648174.1, 457 aa), AKJ09_RS34760 (WP_146652147.1, 474 aa), AKJ09_RS39455 (WP_146652990.1, 486 aa), AKJ09_RS39685 (WP_146653032.1, 483 aa), AKJ09_RS48645 (WP_146654691.1, 467 aa), AKJ09_RS48760 (WP_146654712.1, 490 aa)
  N(6)-[(R)-dihydrolipoyl]-L-lysyl-[protein] + NAD(+) = N(6)-[(R)-lipoyl]-L-lysyl-[protein] + NADH + H(+)
